Fatty acid biosynthesis - Buceros rhinoceros silvestris (rhinoceros hornbill)
KEGG pathway brhi00061
Organism: Buceros rhinoceros silvestris (rhinoceros hornbill) (Eukaryotes > Animals > Birds > other Telluraves)
Genes are placed on KEGG's reference pathway by orthology. The organism may not use every step.
Class: Metabolism > Lipid metabolism

Fatty acid biosynthesis, elongation (module M00083, complete in this genome)
1. Acetyl-[acyl-carrier protein] + Malonyl-[acyl-carrier protein] => Acetoacetyl-[acp]. Acetyl-[acyl-carrier protein] + Malonyl-[acyl-carrier protein] <=> Acetoacetyl-[acp] + CO2 + Acyl-carrier protein (R04355, EC 2.3.1.179, 2.3.1.85). Catalysed by fatty acid synthase, animal type: FASN (104490778); 3-oxoacyl-[acyl-carrier-protein] synthase II: 104487964.
2. Acetoacetyl-[acp] <=> (3R)-3-Hydroxybutanoyl-[acyl-carrier protein]. (3R)-3-Hydroxybutanoyl-[acyl-carrier protein] + NADP+ <=> Acetoacetyl-[acp] + NADPH + H+ (R04533, EC 2.3.1.85, 1.1.1.-). Catalysed by fatty acid synthase, animal type: FASN; carbonyl reductase 4 / 3-oxoacyl-[acyl-carrier protein] reductase beta subunit: CBR4 (104491659).
3. (3R)-3-Hydroxybutanoyl-[acyl-carrier protein] <=> But-2-enoyl-[acyl-carrier protein]. (3R)-3-Hydroxybutanoyl-[acyl-carrier protein] <=> But-2-enoyl-[acyl-carrier protein] + H2O (R04428, EC 2.3.1.85). Catalysed by fatty acid synthase, animal type: FASN.
4. But-2-enoyl-[acyl-carrier protein] <=> Butyryl-[acp]. Butyryl-[acp] + NADP+ <=> But-2-enoyl-[acyl-carrier protein] + NADPH + H+ (R04430, EC 2.3.1.85, 1.3.1.-). Catalysed by fatty acid synthase, animal type: FASN; mitochondrial enoyl-[acyl-carrier protein] reductase / trans-2-enoyl-CoA reductase: MECR (104490730).
5. Butyryl-[acp] + Malonyl-[acyl-carrier protein] => 3-Oxohexanoyl-[acp]. Butyryl-[acp] + Malonyl-[acyl-carrier protein] <=> 3-Oxohexanoyl-[acp] + CO2 + Acyl-carrier protein (R04952, EC 2.3.1.179, 2.3.1.85). Catalysed by fatty acid synthase, animal type: FASN; 3-oxoacyl-[acyl-carrier-protein] synthase II: 104487964.
6. 3-Oxohexanoyl-[acp] <=> (3R)-3-Hydroxyhexanoyl-[acyl-carrier protein]. (3R)-3-Hydroxyhexanoyl-[acyl-carrier protein] + NADP+ <=> 3-Oxohexanoyl-[acp] + NADPH + H+ (R04953, EC 2.3.1.85, 1.1.1.-). Catalysed by fatty acid synthase, animal type: FASN; carbonyl reductase 4 / 3-oxoacyl-[acyl-carrier protein] reductase beta subunit: CBR4.
7. (3R)-3-Hydroxyhexanoyl-[acyl-carrier protein] <=> trans-Hex-2-enoyl-[acp]. (3R)-3-Hydroxyhexanoyl-[acyl-carrier protein] <=> trans-Hex-2-enoyl-[acp] + H2O (R04954, EC 2.3.1.85). Catalysed by fatty acid synthase, animal type: FASN.
8. trans-Hex-2-enoyl-[acp] <=> Hexanoyl-[acp]. Hexanoyl-[acp] + NADP+ <=> trans-Hex-2-enoyl-[acp] + NADPH + H+ (R04956, EC 2.3.1.85, 1.3.1.-). Catalysed by fatty acid synthase, animal type: FASN; mitochondrial enoyl-[acyl-carrier protein] reductase / trans-2-enoyl-CoA reductase: MECR.
9. Hexanoyl-[acp] + Malonyl-[acyl-carrier protein] => 3-Oxooctanoyl-[acp]. Hexanoyl-[acp] + Malonyl-[acyl-carrier protein] <=> 3-Oxooctanoyl-[acp] + CO2 + Acyl-carrier protein (R04957, EC 2.3.1.179, 2.3.1.85). Catalysed by fatty acid synthase, animal type: FASN; 3-oxoacyl-[acyl-carrier-protein] synthase II: 104487964.
10. 3-Oxooctanoyl-[acp] <=> (3R)-3-Hydroxyoctanoyl-[acyl-carrier protein]. (3R)-3-Hydroxyoctanoyl-[acyl-carrier protein] + NADP+ <=> 3-Oxooctanoyl-[acp] + NADPH + H+ (R04536, EC 2.3.1.85, 1.1.1.-). Catalysed by fatty acid synthase, animal type: FASN; carbonyl reductase 4 / 3-oxoacyl-[acyl-carrier protein] reductase beta subunit: CBR4.
11. (3R)-3-Hydroxyoctanoyl-[acyl-carrier protein] <=> trans-Oct-2-enoyl-[acp]. (3R)-3-Hydroxyoctanoyl-[acyl-carrier protein] <=> trans-Oct-2-enoyl-[acp] + H2O (R04537, EC 2.3.1.85). Catalysed by fatty acid synthase, animal type: FASN.
12. trans-Oct-2-enoyl-[acp] <=> Octanoyl-[acp]. Octanoyl-[acp] + NADP+ <=> trans-Oct-2-enoyl-[acp] + NADPH + H+ (R04959, EC 2.3.1.85, 1.3.1.-). Catalysed by fatty acid synthase, animal type: FASN; mitochondrial enoyl-[acyl-carrier protein] reductase / trans-2-enoyl-CoA reductase: MECR.
13. Octanoyl-[acp] + Malonyl-[acyl-carrier protein] => 3-Oxodecanoyl-[acp]. Octanoyl-[acp] + Malonyl-[acyl-carrier protein] <=> 3-Oxodecanoyl-[acp] + CO2 + Acyl-carrier protein (R04960, EC 2.3.1.179, 2.3.1.85). Catalysed by fatty acid synthase, animal type: FASN; 3-oxoacyl-[acyl-carrier-protein] synthase II: 104487964.
14. 3-Oxodecanoyl-[acp] <=> (3R)-3-Hydroxydecanoyl-[acyl-carrier protein]. (3R)-3-Hydroxydecanoyl-[acyl-carrier protein] + NADP+ <=> 3-Oxodecanoyl-[acp] + NADPH (R04534, EC 2.3.1.85, 1.1.1.-). Catalysed by fatty acid synthase, animal type: FASN; carbonyl reductase 4 / 3-oxoacyl-[acyl-carrier protein] reductase beta subunit: CBR4.
15. (3R)-3-Hydroxydecanoyl-[acyl-carrier protein] <=> trans-Dec-2-enoyl-[acp]. (3R)-3-Hydroxydecanoyl-[acyl-carrier protein] <=> trans-Dec-2-enoyl-[acp] + H2O (R04535, EC 2.3.1.85). Catalysed by fatty acid synthase, animal type: FASN.
16. trans-Dec-2-enoyl-[acp] <=> Decanoyl-[acp]. Decanoyl-[acp] + NADP+ <=> trans-Dec-2-enoyl-[acp] + NADPH + H+ (R04962, EC 2.3.1.85, 1.3.1.-). Catalysed by fatty acid synthase, animal type: FASN; mitochondrial enoyl-[acyl-carrier protein] reductase / trans-2-enoyl-CoA reductase: MECR.
17. Decanoyl-[acp] + Malonyl-[acyl-carrier protein] => 3-Oxododecanoyl-[acp]. Decanoyl-[acp] + Malonyl-[acyl-carrier protein] <=> 3-Oxododecanoyl-[acp] + CO2 + Acyl-carrier protein (R04963, EC 2.3.1.179, 2.3.1.85). Catalysed by fatty acid synthase, animal type: FASN; 3-oxoacyl-[acyl-carrier-protein] synthase II: 104487964.
18. 3-Oxododecanoyl-[acp] <=> (3R)-3-Hydroxydodecanoyl-[acyl-carrier protein]. (3R)-3-Hydroxydodecanoyl-[acyl-carrier protein] + NADP+ <=> 3-Oxododecanoyl-[acp] + NADPH + H+ (R04964, EC 2.3.1.85, 1.1.1.-). Catalysed by fatty acid synthase, animal type: FASN; carbonyl reductase 4 / 3-oxoacyl-[acyl-carrier protein] reductase beta subunit: CBR4.
19. (3R)-3-Hydroxydodecanoyl-[acyl-carrier protein] <=> trans-Dodec-2-enoyl-[acp]. (3R)-3-Hydroxydodecanoyl-[acyl-carrier protein] <=> trans-Dodec-2-enoyl-[acp] + H2O (R04965, EC 2.3.1.85). Catalysed by fatty acid synthase, animal type: FASN.
20. trans-Dodec-2-enoyl-[acp] <=> Dodecanoyl-[acyl-carrier protein]. Dodecanoyl-[acyl-carrier protein] + NADP+ <=> trans-Dodec-2-enoyl-[acp] + NADPH + H+ (R04725, EC 2.3.1.85, 1.3.1.-). Catalysed by fatty acid synthase, animal type: FASN; mitochondrial enoyl-[acyl-carrier protein] reductase / trans-2-enoyl-CoA reductase: MECR.
21. Dodecanoyl-[acyl-carrier protein] + Malonyl-[acyl-carrier protein] => 3-Oxotetradecanoyl-[acp]. Dodecanoyl-[acyl-carrier protein] + Malonyl-[acyl-carrier protein] <=> 3-Oxotetradecanoyl-[acp] + CO2 + Acyl-carrier protein (R04726, EC 2.3.1.179, 2.3.1.85). Catalysed by fatty acid synthase, animal type: FASN; 3-oxoacyl-[acyl-carrier-protein] synthase II: 104487964.
22. 3-Oxotetradecanoyl-[acp] <=> (3R)-3-Hydroxytetradecanoyl-[acyl-carrier protein]. (3R)-3-Hydroxytetradecanoyl-[acyl-carrier protein] + NADP+ <=> 3-Oxotetradecanoyl-[acp] + NADPH + H+ (R04566, EC 2.3.1.85, 1.1.1.-). Catalysed by fatty acid synthase, animal type: FASN; carbonyl reductase 4 / 3-oxoacyl-[acyl-carrier protein] reductase beta subunit: CBR4.
23. (3R)-3-Hydroxytetradecanoyl-[acyl-carrier protein] <=> trans-Tetradec-2-enoyl-[acp]. (3R)-3-Hydroxytetradecanoyl-[acyl-carrier protein] <=> trans-Tetradec-2-enoyl-[acp] + H2O (R04568, EC 2.3.1.85). Catalysed by fatty acid synthase, animal type: FASN.
24. trans-Tetradec-2-enoyl-[acp] <=> Tetradecanoyl-[acp]. Tetradecanoyl-[acp] + NADP+ <=> trans-Tetradec-2-enoyl-[acp] + NADPH + H+ (R04967, EC 2.3.1.85, 1.3.1.-). Catalysed by fatty acid synthase, animal type: FASN; mitochondrial enoyl-[acyl-carrier protein] reductase / trans-2-enoyl-CoA reductase: MECR.
25. Tetradecanoyl-[acp] + Malonyl-[acyl-carrier protein] => 3-Oxohexadecanoyl-[acp]. Tetradecanoyl-[acp] + Malonyl-[acyl-carrier protein] <=> 3-Oxohexadecanoyl-[acp] + CO2 + Acyl-carrier protein (R04968, EC 2.3.1.179, 2.3.1.85). Catalysed by fatty acid synthase, animal type: FASN; 3-oxoacyl-[acyl-carrier-protein] synthase II: 104487964.
26. 3-Oxohexadecanoyl-[acp] <=> (3R)-3-Hydroxypalmitoyl-[acyl-carrier protein]. (3R)-3-Hydroxypalmitoyl-[acyl-carrier protein] + NADP+ <=> 3-Oxohexadecanoyl-[acp] + NADPH + H+ (R04543, EC 2.3.1.85, 1.1.1.-). Catalysed by fatty acid synthase, animal type: FASN; carbonyl reductase 4 / 3-oxoacyl-[acyl-carrier protein] reductase beta subunit: CBR4.
27. (3R)-3-Hydroxypalmitoyl-[acyl-carrier protein] <=> trans-Hexadec-2-enoyl-[acp]. (3R)-3-Hydroxypalmitoyl-[acyl-carrier protein] <=> trans-Hexadec-2-enoyl-[acp] + H2O (R04544, EC 2.3.1.85). Catalysed by fatty acid synthase, animal type: FASN.
28. trans-Hexadec-2-enoyl-[acp] <=> Hexadecanoyl-[acp]. Hexadecanoyl-[acp] + NADP+ <=> trans-Hexadec-2-enoyl-[acp] + NADPH + H+ (R04970, EC 2.3.1.85, 1.3.1.-). Catalysed by fatty acid synthase, animal type: FASN; mitochondrial enoyl-[acyl-carrier protein] reductase / trans-2-enoyl-CoA reductase: MECR.

Fatty acid biosynthesis, initiation (module M00082, complete in this genome)
1. Acetyl-CoA <=> Malonyl-CoA. ATP + Acetyl-CoA + HCO3- <=> ADP + Orthophosphate + Malonyl-CoA (R00742, EC 6.4.1.2). Catalysed by acetyl-CoA carboxylase / biotin carboxylase 2: 104495923; acetyl-CoA carboxylase / biotin carboxylase 1: 104494338.
2. Malonyl-CoA => Malonyl-[acyl-carrier protein]. Malonyl-CoA + Acyl-carrier protein <=> CoA + Malonyl-[acyl-carrier protein] (R01626, EC 2.3.1.39, 2.3.1.85). Catalysed by [acyl-carrier-protein] S-malonyltransferase: MCAT (104500139); fatty acid synthase, animal type: FASN.
3. From the substrate of step 1: Acetyl-CoA => Acetyl-[acyl-carrier protein]. Acetyl-CoA + Acyl-carrier protein <=> CoA + Acetyl-[acyl-carrier protein] (R01624, EC 2.3.1.85). Catalysed by fatty acid synthase, animal type: FASN.
4. Acetyl-[acyl-carrier protein] + Malonyl-[acyl-carrier protein] => Acetoacetyl-[acp]. Reaction R04355 (FASN, 104487964), as in step 1 of module M00083.

Further reactions
* Hexadecanoic acid => Palmitoyl-CoA. ATP + Hexadecanoic acid + CoA <=> AMP + Palmitoyl-CoA + Diphosphate (R01280, EC 6.2.1.3). Catalysed by long-chain-fatty-acid---CoA ligase: ACSL3 (104491924), ACSL6 (104492503), ACSL5 (104493538), ACSL1 (104494046), ACSL4 (104501101); long-chain-fatty-acid---CoA ligase: ACSBG1 (104488291), 104501289.
* Acyl-[acyl-carrier protein] + Malonyl-[acyl-carrier protein] => 3-Oxoacyl-[acyl-carrier protein]. Acyl-[acyl-carrier protein] + Malonyl-[acyl-carrier protein] <=> 3-Oxoacyl-[acyl-carrier protein] + CO2 + Acyl-carrier protein (R02768, EC 2.3.1.179). Catalysed by 3-oxoacyl-[acyl-carrier-protein] synthase II: 104487964.
* 3-Oxoacyl-[acyl-carrier protein] <=> (3R)-3-Hydroxyacyl-[acyl-carrier protein]. (3R)-3-Hydroxyacyl-[acyl-carrier protein] + NADP+ <=> 3-Oxoacyl-[acyl-carrier protein] + NADPH + H+ (R02767, EC 1.1.1.-). Catalysed by carbonyl reductase 4 / 3-oxoacyl-[acyl-carrier protein] reductase beta subunit: CBR4.
* trans-2,3-Dehydroacyl-[acyl-carrier protein] <=> Acyl-[acyl-carrier protein]. Acyl-[acyl-carrier protein] + NADP+ <=> trans-2,3-Dehydroacyl-[acyl-carrier protein] + NADPH + H+ (R01404, EC 1.3.1.-). Catalysed by fatty acid synthase, animal type: FASN; mitochondrial enoyl-[acyl-carrier protein] reductase / trans-2-enoyl-CoA reductase: MECR.
* Hexadecanoyl-[acp] + Malonyl-[acyl-carrier protein] => 3-Oxostearoyl-[acp]. Hexadecanoyl-[acp] + Malonyl-[acyl-carrier protein] <=> 3-Oxostearoyl-[acp] + Acyl-carrier protein + CO2 (R07762, EC 2.3.1.179). Catalysed by 3-oxoacyl-[acyl-carrier-protein] synthase II: 104487964.
* Tetradecanoyl-[acp] => Tetradecanoic acid. Tetradecanoyl-[acp] + H2O <=> Acyl-carrier protein + Tetradecanoic acid (R08159, EC 3.1.2.14). Catalysed by fatty acid synthase, animal type: FASN.
* Hexadecanoyl-[acp] => Hexadecanoic acid. Hexadecanoyl-[acp] + H2O <=> Acyl-carrier protein + Hexadecanoic acid (R01706, EC 2.3.1.85). Catalysed by fatty acid synthase, animal type: FASN.
* Malonyl-CoA + Acetyl-CoA => Long-chain fatty acid. Acetyl-CoA + n Malonyl-CoA + 2n NADPH + 2n H+ <=> Long-chain fatty acid + n CO2 + 2n NADP+ + (n+1) CoA + n H2O (R05188, EC 2.3.1.85). Catalysed by fatty acid synthase, animal type: FASN.
* Long-chain fatty acid => Long-chain acyl-CoA. ATP + Long-chain fatty acid + CoA <=> AMP + Diphosphate + Long-chain acyl-CoA (R00390, EC 6.2.1.3). Catalysed by long-chain-fatty-acid---CoA ligase: ACSL3, ACSL6, ACSL5, ACSL1, ACSL4; long-chain-fatty-acid---CoA ligase: ACSBG1, 104501289.
* Malonate => Malonyl-CoA. ATP + Malonate + CoA <=> AMP + Diphosphate + Malonyl-CoA (R12300, EC 6.2.1.76, 6.2.1.-). Catalysed by malonyl-CoA/methylmalonyl-CoA synthetase: 104497493.

Modules complete in this genome
* beta-Oxidation, acyl-CoA synthesis (M00086)
* Fatty acid biosynthesis, initiation (M00082)
* Fatty acid biosynthesis, elongation (M00083)
